A KEGG organism pathway
Organism: Actinoalloteichus caeruleus (Prokaryotes > Bacteria > Actinomycetota > Actinoalloteichus)
Projected from a reference pathway through KEGG orthologs, so not all of it need apply to this organism.
Only part of this genome's gene assignments is listed here.

## Reactions
* Aminoimidazole ribotide => 4-Amino-2-methyl-5-(phosphooxymethyl)pyrimidine. Aminoimidazole ribotide + S-Adenosyl-L-methionine <=> 4-Amino-2-methyl-5-(phosphooxymethyl)pyrimidine + 5'-Deoxyadenosine + L-Methionine + Formate + CO (R03472, EC 4.1.99.17). Catalysed by phosphomethylpyrimidine synthase: thiC (ACOJVX_01825).
* 4-Amino-5-hydroxymethyl-2-methylpyrimidine diphosphate + 2-(2-Carboxy-4-methylthiazol-5-yl)ethyl phosphate => Thiamin monophosphate. 4-Amino-5-hydroxymethyl-2-methylpyrimidine diphosphate + 2-(2-Carboxy-4-methylthiazol-5-yl)ethyl phosphate <=> Thiamin monophosphate + Diphosphate + CO2 (R10712, EC 2.5.1.3). Catalysed by thiamine-phosphate pyrophosphorylase: thiE (ACOJVX_01855).
* Thiamin monophosphate => Thiamine. Thiamin monophosphate + H2O <=> Thiamine + Orthophosphate (R02135, EC 3.1.3.1, 3.1.3.100). Catalysed by alkaline phosphatase: ACOJVX_11780; ribosome biogenesis GTPase / thiamine phosphate phosphatase: rsgA (ACOJVX_21840).
* 4-Amino-5-hydroxymethyl-2-methylpyrimidine diphosphate + 4-Methyl-5-(2-phosphooxyethyl)thiazole => Thiamin monophosphate. 4-Amino-5-hydroxymethyl-2-methylpyrimidine diphosphate + 4-Methyl-5-(2-phosphooxyethyl)thiazole <=> Diphosphate + Thiamin monophosphate (R03223, EC 2.5.1.3). Catalysed by thiamine-phosphate pyrophosphorylase: thiE.
* Thiamin diphosphate => Thiamin monophosphate. Thiamin diphosphate + H2O <=> Thiamin monophosphate + Orthophosphate (R00615, EC 3.6.1.-). Catalysed by ribosome biogenesis GTPase / thiamine phosphate phosphatase: rsgA.
* D-Glyceraldehyde 3-phosphate + Pyruvate => 1-Deoxy-D-xylulose 5-phosphate. Pyruvate + D-Glyceraldehyde 3-phosphate <=> 1-Deoxy-D-xylulose 5-phosphate + CO2 (R05636, EC 2.2.1.7). Catalysed by 1-deoxy-D-xylulose-5-phosphate synthase: dxs (ACOJVX_06275).

This pathway is Thiamine metabolism - Actinoalloteichus caeruleus.
KEGG pathway acau00730
Class: Metabolism > Metabolism of cofactors and vitamins
